MapMan bin: Lipid metabolism > fatty acid biosynthesis > acetyl-CoA carboxylation > monomeric acetyl-CoA carboxylase
Species: Solanum lycopersicum
Database: MapMan bin assignment (PLAZA 5.0)
Identifier: 5.1.3.1
Parent bin: Lipid metabolism > fatty acid biosynthesis > acetyl-CoA carboxylation

Genes assigned to this bin (1):
- LOC101250973 (acetyl-CoA carboxylase 1-like)
